A KEGG organism pathway
Organism: Sporomusa sphaeroides (Prokaryotes > Bacteria > other Bacillota > Sporomusa)
Derived from the reference map by orthology, which does not show that the pathway is active here.

[Reaction sequence 1]
Step 1: D-Fructose 6-phosphate + D-Glyceraldehyde 3-phosphate <=> D-Erythrose 4-phosphate + D-Xylulose 5-phosphate (R01067, EC 2.2.1.1). Catalysed by transketolase: aptB (SPSPH_030740), aptA (SPSPH_030750).
Step 2: D-Erythrose 4-phosphate + D-Fructose 6-phosphate <=> Sedoheptulose 7-phosphate + D-Glyceraldehyde 3-phosphate. Sedoheptulose 7-phosphate + D-Glyceraldehyde 3-phosphate <=> D-Erythrose 4-phosphate + D-Fructose 6-phosphate (R08575, EC 2.2.1.2). Catalysed by transaldolase: tal (SPSPH_002680).
Step 3: Sedoheptulose 7-phosphate + D-Glyceraldehyde 3-phosphate <=> D-Ribose 5-phosphate + D-Xylulose 5-phosphate (R01641, EC 2.2.1.1). Catalysed by transketolase: aptB, aptA.
Step 4: D-Xylulose 5-phosphate <=> D-Ribulose 5-phosphate. D-Ribulose 5-phosphate <=> D-Xylulose 5-phosphate (R01529, EC 5.1.3.1). Catalysed by ribulose-phosphate 3-epimerase: rpe (SPSPH_021580).
Step 5: D-Ribulose 5-phosphate <=> D-Ribose 5-phosphate. D-Ribose 5-phosphate <=> D-Ribulose 5-phosphate (R01056, EC 5.3.1.6). Catalysed by ribose 5-phosphate isomerase B: ywlF (SPSPH_033900).

[Reaction sequence 2 (genes listed for only part of it)]
Step 1: beta-D-Glucose 6-phosphate => D-Glucono-1,5-lactone 6-phosphate. Reaction R02736 or R10907. No gene is listed for this step.
Step 2: D-Glucono-1,5-lactone 6-phosphate => 6-Phospho-D-gluconate. Reaction R02035. No gene is listed for this step.
Step 3: 6-Phospho-D-gluconate => D-Ribulose 5-phosphate. Reaction R01528 or R10221. No gene is listed for this step.
Step 4: D-Ribulose 5-phosphate <=> D-Xylulose 5-phosphate. Reaction R01529 (rpe), as in step 4 of reaction sequence 1.
Step 5: From the product of step 3: D-Ribulose 5-phosphate <=> D-Ribose 5-phosphate. Reaction R01056 (ywlF), as in step 5 of reaction sequence 1.
Step 6: D-Ribose 5-phosphate + D-Xylulose 5-phosphate <=> Sedoheptulose 7-phosphate + D-Glyceraldehyde 3-phosphate. Reaction R01641 (aptB, aptA), as in step 3 of reaction sequence 1.
Step 7: Sedoheptulose 7-phosphate + D-Glyceraldehyde 3-phosphate <=> D-Erythrose 4-phosphate + D-Fructose 6-phosphate. Reaction R08575 (tal), as in step 2 of reaction sequence 1.
Step 8: D-Erythrose 4-phosphate + D-Xylulose 5-phosphate <=> D-Fructose 6-phosphate + D-Glyceraldehyde 3-phosphate. Reaction R01067 (aptB, aptA), as in step 1 of reaction sequence 1.
Step 9: D-Fructose 6-phosphate <=> alpha-D-Glucose 6-phosphate. alpha-D-Glucose 6-phosphate <=> D-Fructose 6-phosphate (R13199, EC 5.3.1.9). Catalysed by glucose-6-phosphate isomerase: pgi (SPSPH_032780).
Step 10: alpha-D-Glucose 6-phosphate <=> beta-D-Glucose 6-phosphate (R02739, EC 5.3.1.9). Catalysed by glucose-6-phosphate isomerase: pgi.

[Reaction sequence 3 (genes listed for only part of it)]
Step 1: D-Ribulose 5-phosphate + Formaldehyde <=> D-arabino-Hex-3-ulose 6-phosphate. Reaction R05338. No gene is listed for this step.
Step 2: D-arabino-Hex-3-ulose 6-phosphate <=> D-Fructose 6-phosphate. Reaction R05339. No gene is listed for this step.
Step 3: D-Fructose 6-phosphate => D-Fructose 1,6-bisphosphate. ATP + D-Fructose 6-phosphate <=> ADP + D-Fructose 1,6-bisphosphate (R00756, EC 2.7.1.11). Catalysed by 6-phosphofructokinase 1: pfkA (SPSPH_007580); ATP-dependent phosphofructokinase / diphosphate-dependent phosphofructokinase: pfp (SPSPH_004390).
Step 4: D-Fructose 1,6-bisphosphate <=> D-Glyceraldehyde 3-phosphate. D-Fructose 1,6-bisphosphate <=> Glycerone phosphate + D-Glyceraldehyde 3-phosphate (R01068, EC 4.1.2.13). Catalysed by fructose-bisphosphate aldolase, class II: gatY (SPSPH_019950), fba (SPSPH_024140), kbaY (SPSPH_040130); fructose-bisphosphate aldolase, class I: lsrF (SPSPH_043880).

[Further reactions]
- D-Ribose 5-phosphate <=> 5-Phospho-alpha-D-ribose 1-diphosphate. ATP + D-Ribose 5-phosphate <=> AMP + 5-Phospho-alpha-D-ribose 1-diphosphate (R01049, EC 2.7.6.1). Catalysed by ribose-phosphate pyrophosphokinase: prs (SPSPH_001990).
- D-Glyceraldehyde => D-Glycerate. D-Glyceraldehyde + H2O + Oxidized ferredoxin <=> D-Glycerate + H+ + Reduced ferredoxin (R08571, EC 1.2.7.5). Catalysed by aldehyde:ferredoxin oxidoreductase: SPSPH_014390.
- 6-Phospho-D-gluconate => 6-Phospho-2-dehydro-D-gluconate. 6-Phospho-D-gluconate + NAD+ <=> 6-Phospho-2-dehydro-D-gluconate + NADH + H+ (R02032, EC 1.1.1.43). Catalysed by phosphogluconate 2-dehydrogenase: ghrB (SPSPH_022780).
- 6-Phospho-D-gluconate => 6-Phospho-2-dehydro-D-gluconate. 6-Phospho-D-gluconate + NADP+ <=> 6-Phospho-2-dehydro-D-gluconate + NADPH + H+ (R02034, EC 1.1.1.43). Catalysed by phosphogluconate 2-dehydrogenase: ghrB.
- D-Glyceraldehyde 3-phosphate => 3-Phospho-D-glycerate. D-Glyceraldehyde 3-phosphate + NADP+ + H2O <=> 3-Phospho-D-glycerate + NADPH + H+ (R01058, EC 1.2.1.9). Catalysed by glyceraldehyde-3-phosphate dehydrogenase (NADP+): gapN (SPSPH_037870).
- D-Fructose 6-phosphate <=> D-Fructose 1,6-bisphosphate. Diphosphate + D-Fructose 6-phosphate <=> Orthophosphate + D-Fructose 1,6-bisphosphate (R00764, EC 2.7.1.90). Catalysed by ATP-dependent phosphofructokinase / diphosphate-dependent phosphofructokinase: pfp.
- D-Fructose 1,6-bisphosphate => D-Fructose 6-phosphate. D-Fructose 1,6-bisphosphate + H2O <=> D-Fructose 6-phosphate + Orthophosphate (R00762, EC 3.1.3.11). Catalysed by fructose-1,6-bisphosphatase II: glpX (SPSPH_002690).
- alpha-D-Glucose 6-phosphate <=> beta-D-Fructose 6-phosphate (R02740, EC 5.3.1.9). Catalysed by glucose-6-phosphate isomerase: pgi.
- alpha-D-Ribose 1-phosphate <=> D-Ribose 5-phosphate (R01057, EC 5.4.2.2, 5.4.2.7). Catalysed by phosphopentomutase: deoB (SPSPH_018570); phosphomannomutase / phosphoglucomutase: algC_2 (SPSPH_040790).
- 2-Deoxy-D-ribose 1-phosphate <=> 2-Deoxy-D-ribose 5-phosphate (R02749, EC 5.4.2.7). Catalysed by phosphopentomutase: deoB.
- 2-Deoxy-D-ribose 5-phosphate <=> D-Glyceraldehyde 3-phosphate. 2-Deoxy-D-ribose 5-phosphate <=> D-Glyceraldehyde 3-phosphate + Acetaldehyde (R01066, EC 4.1.2.4). Catalysed by deoxyribose-phosphate aldolase: deoC (SPSPH_040830).

This pathway is Pentose phosphate pathway - Sporomusa sphaeroides.
KEGG pathway ssph00030
Class: Metabolism > Carbohydrate metabolism

[Modules complete in this genome]
- PRPP biosynthesis, ribose-5P => PRPP (M00005)
- Pentose phosphate pathway, non-oxidative phase, fructose-6P => ribose-5P (M00007)
